# microRNA pathway

Organism: Rattus rattus
Source: Rat Genome Database Pathway Ontology annotations
Evidence codes: ISO sequence orthology

MicroRNAs (miRNAs) are a large family of small RNAs involved in the post-transcriptional regulation of gene expression. The biogenesis and function of miRNA is subject to complex control. Deregulation of miRNA expression has been linked to many diseases including cancer.

Genes annotated directly (31):
- Adar (adenosine deaminase RNA specific): ISO PMID:22001383
- Adarb1 (adenosine deaminase RNA specific B1): ISO PMID:22001383
- Ago2 (argonaute RISC catalytic component 2): ISO PMID:20484662
- Cnot1 (CCR4-NOT transcription complex subunit 1): ISO PMID:23337855
- Cnot10 (CCR4-NOT transcription complex subunit 10): ISO PMID:23337855
- Cnot2 (CCR4-NOT transcription complex subunit 2): ISO PMID:23337855
- Cnot3 (CCR4-NOT transcription complex subunit 3): ISO PMID:23337855
- Cnot6 (CCR4-NOT transcription complex subunit 6): ISO PMID:23337855
- Cnot6l (CCR4-NOT transcription complex subunit 6 like): ISO PMID:23337855
- Cnot7 (CCR4-NOT transcription complex subunit 7): ISO PMID:23337855
- Cnot8 (CCR4-NOT transcription complex subunit 8): ISO PMID:23337855
- Cnot9 (CCR4-NOT transcription complex subunit 9): ISO PMID:23337855
- Dcp1b (decapping mRNA 1B): ISO PMID:24352420
- Dcp2 (decapping mRNA 2): ISO PMID:24352420
- Ddx6 (DEAD-box helicase 6): ISO PMID:24352420
- Dgcr8 (DGCR8 microprocessor complex subunit): ISO PMID:20661255
- Dicer1 (dicer 1, ribonuclease III): ISO PMID:20661255
- Drosha (drosha ribonuclease III): ISO PMID:20661255
- Edc3 (enhancer of mRNA decapping 3): ISO PMID:24352420
- Edc4 (enhancer of mRNA decapping 4): ISO PMID:24352420
- Pabpc1 (poly(A) binding protein cytoplasmic 1): ISO PMID:23337855
- Pan2 (poly(A) specific ribonuclease subunit PAN2): ISO PMID:23337855
- Pan3 (poly(A) specific ribonuclease subunit PAN3): ISO PMID:23337855
- Patl1 (PAT1 homolog 1, processing body mRNA decay factor): ISO PMID:24352420
- Ran (RAN, member RAS oncogene family): ISO PMID:19965479
- Tnrc6a (trinucleotide repeat containing adaptor 6A): ISO PMID:20484662
- Tnrc6b (trinucleotide repeat containing adaptor 6B): ISO PMID:20484662
- Tnrc6c (trinucleotide repeat containing adaptor 6C): ISO PMID:20484662
- Tut4 (terminal uridylyl transferase 4): ISO PMID:23622238
- Tut7 (terminal uridylyl transferase 7): ISO PMID:23622238
- Xpo5 (exportin 5): ISO PMID:19965479

Identifier: PW:0000808
Parent terms: is a small non-coding RNA pathway
